7,8-dihydroneopterin triphosphate biosynthesis in Zhouia amylolytica AD3

Class: Cofactor biosynthesis. Proteins placed by automatic annotation (unreviewed entries).

Sub-pathway: 7,8-dihydroneopterin triphosphate from GTP
Step 1 of 1: GTP cyclohydrolase I (EC 3.5.4.16). Genes: folE (P278_11310, W2UN80), folE (P278_21190, W2UNA9)
  GTP + H2O = 7,8-dihydroneopterin 3'-triphosphate + formate + H(+) [RHEA:17473]
